1-deoxy-D-xylulose 5-phosphate biosynthesis in Streptomyces sviceus ATCC 29083

Class: Metabolic intermediate biosynthesis. Proteins placed by automatic annotation (unreviewed entries).

Sub-pathway: 1-deoxy-D-xylulose 5-phosphate from D-glyceraldehyde 3-phosphate and pyruvate
Step 1 of 1: 1-deoxy-D-xylulose-5-phosphate synthase (EC 2.2.1.7). Genes: dxs (SSEG_08969, B5HSZ2), dxs (SSEG_02866, B5HTE9)
  D-glyceraldehyde 3-phosphate + pyruvate + H(+) = 1-deoxy-D-xylulose 5-phosphate + CO2 [RHEA:12605]
